Pathway: Vitamin B6 metabolism - Phnomibacter ginsenosidimutans
KEGG pathway fls00750
Organism: Phnomibacter ginsenosidimutans (Prokaryotes > Bacteria > Bacteroidota > Phnomibacter)
Projected from a reference pathway through KEGG orthologs, so not all of it need apply to this organism.
Only part of this genome's gene assignments is listed here.
Class: Metabolism > Metabolism of cofactors and vitamins

[Reactions]
* Pyridoxine phosphate => Pyridoxal phosphate. Pyridoxine phosphate + Oxygen <=> Hydrogen peroxide + Pyridoxal phosphate (R00278, EC 1.4.3.5). Catalysed by pyridoxamine 5'-phosphate oxidase: pdxH (GLV81_03065).
* Pyridoxine <=> Pyridoxal. Pyridoxine + Oxygen <=> Pyridoxal + Hydrogen peroxide (R01711, EC 1.4.3.5). Catalysed by pyridoxamine 5'-phosphate oxidase: pdxH.
* Pyridoxamine phosphate => Pyridoxal phosphate. Pyridoxamine phosphate + H2O + Oxygen <=> Pyridoxal phosphate + Ammonia + Hydrogen peroxide (R00277, EC 1.4.3.5). Catalysed by pyridoxamine 5'-phosphate oxidase: pdxH.
* Pyridoxamine <=> Pyridoxal. Pyridoxamine + H2O + Oxygen <=> Pyridoxal + Ammonia + Hydrogen peroxide (R01710, EC 1.4.3.5). Catalysed by pyridoxamine 5'-phosphate oxidase: pdxH.
